# Bv_007840_zutx targets

Organism: Beta vulgaris
Source: PlantRegMap
Method: promoter scan with the factor's binding motif, no further support

Genes with the motif in their promoter (320):
Bv1_000230_ykom, Bv1_000470_gnit, Bv1_003380_qcmg, Bv1_003450_texc, Bv1_004660_htss, Bv1_005810_wmrj, Bv1_005840_jkqr, Bv1_008040_agak, Bv1_008400_cxos, Bv1_009191z40, Bv1_009950_kasg, Bv1_010840_hqne, Bv1_011300_oxqt, Bv1_013900_mfmx, Bv1_014790_ymjh, Bv1_015340_gfmt, Bv1_015510_uinm, Bv1_015550_cwdp, Bv1_015940_uywe, Bv1_017460_ceje, Bv1_017830_dnqp, Bv1_019580_ydoq, Bv1_020070_ajnf, Bv1_020890_kqwp, Bv1_021520_xssm,
Bv1_022170_nqfi, Bv2_024370_yhkc, Bv2_024590_wdyc, Bv2_025360_ojxs, Bv2_025760_ytio, Bv2_027680_ecwe, Bv2_028060_qzcm, Bv2_028270_dkfz, Bv2_032670_gdcq, Bv2_034010_izgx, Bv2_034080_rzgi, Bv2_037400_fakg, Bv2_039391z519, Bv2_039821z539, Bv2_040240_kjpn, Bv2_040930_uwnf, Bv2_041090_mzen, Bv2_043020_eqiq, Bv2_043180_nngm, Bv2_046161z614, Bv3_048320_pcep, Bv3_048840_gnkr, Bv3_051340_coum, Bv3_052260_fjmo, Bv3_053830_xwqx,
Bv3_054560_jhde, Bv3_056431z711, Bv3_056431z712, Bv3_056431z713, Bv3_056431z714, Bv3_056490_hthk, Bv3_060150_fwim, Bv3_060571z780, Bv3_061170_zdfs, Bv3_061620_yyyz, Bv3_061810_mtco, Bv3_062130_xkss, Bv3_062550_fisd, Bv3_062610_orgw, Bv3_062631z802, Bv3_063300_wxyp, Bv3_063310_ajje, Bv3_063701z809, Bv3_065590_qjnk, Bv3_065750_tsee, Bv3_067090_fnaj, Bv3_067310_hfde, Bv3_068250_ikkj, Bv3_068340_knxt, Bv3_069080_ejow,
Bv3_069260_fpic, Bv3_070190_ocqo, Bv4_072890_ohso, Bv4_074000_aqmk, Bv4_074220_juow, Bv4_074490_kttr, Bv4_075100_fqjz, Bv4_076780_nxng, Bv4_077010_eogr, Bv4_078720_ehnk, Bv4_083790_hfcy, Bv4_084350_erjh, Bv4_084461z1028, Bv4_084680_nwhx, Bv4_085870_gcms, Bv4_086530_pqrw, Bv4_088660_yawq, Bv4_091040_cyuu, Bv4_091511z1146, Bv4_093070_jxrm, Bv4_093980_hrrf, Bv4_094261z1207, Bv4_094451z1217, Bv4_095040_meid, Bv4_097190_dehy,
Bv4_097391z1299, Bv5_100030_edgc, Bv5_100890_oper, Bv5_101140_rqux, Bv5_102260_chwm, Bv5_102740_astf, Bv5_102810_rfmh, Bv5_102930_zweh, Bv5_103330_dxen, Bv5_105150_nsge, Bv5_105440_sokw, Bv5_105950_zyde, Bv5_110310_ihzd, Bv5_110881z1498, Bv5_111090_gyew, Bv5_111630_mdef, Bv5_113190_hhfu, Bv5_113530_ofgq, Bv5_115110_uiyg, Bv5_116770_zdsi, Bv5_116810_xrxs, Bv5_117350_iekq, Bv5_119190_xcpe, Bv5_119420_raqo, Bv5_120470_rpxp,
Bv5_120820_zqka, Bv5_120830_cunf, Bv5_120950_ckay, Bv5_122250_frfu, Bv5_122690_atny, Bv5_123941z1681, Bv5_124250_fawu, Bv5_125251z1733, Bv5_126351z1768, Bv5_127111z1794, Bv6_127770_ydop, Bv6_128000_kmaz, Bv6_128051z1797, Bv6_128471z1800, Bv6_129460_kfnd, Bv6_129830_cgqe, Bv6_130380_nmtt, Bv6_130410_zjni, Bv6_131871z1808, Bv6_131980_awew, Bv6_132070_dsit, Bv6_133260_dqdg, Bv6_133310_sknd, Bv6_133790_fwgj, Bv6_136910_zgek,
Bv6_137100_ygzo, Bv6_138380_kjqf, Bv6_138720_tont, Bv6_138730_qjfw, Bv6_139450_eont, Bv6_140950_modw, Bv6_141270_isgf, Bv6_141520_usyi, Bv6_142520_gqzj, Bv6_142860_hngs, Bv6_142881z1986, Bv6_143160_rxxs, Bv6_143251z2005, Bv6_143810_xeix, Bv6_144700_dqat, Bv6_145540_dwsg, Bv6_145860_gcjr, Bv6_147170_gzpx, Bv6_147190_zeke, Bv6_147910_drkj, Bv6_147930_ssur, Bv6_150390_satn, Bv6_150391z2185, Bv6_150750_qhyi, Bv6_151610_saea,
Bv6_154580_damj, Bv6_154631z2207, Bv6_155751z2228, Bv6_155910_ttqf, Bv7_157410_wdnd, Bv7_157430_dgws, Bv7_158440_ynaj, Bv7_159120_zrse, Bv7_159530_wtfq, Bv7_160250_ctdh, Bv7_163910_yxco, Bv7_165410_uwqs, Bv7_165580_wcaj, Bv7_165880_nito, Bv7_165971z2494, Bv7_166741z2528, Bv7_167100_drft, Bv7_167280_dfda, Bv7_167540_piao, Bv7_168320_sfpa, Bv7_170101z2588, Bv7_170160_ucpy, Bv7_172440_xykn, Bv7_172540_iysi, Bv7_175580_icsd,
Bv7_176180_itck, Bv7_176680_hhum, Bv7_176960_ycar, Bv7_178630_sunn, Bv7_178800_ftdz, Bv7_178901z2655, Bv7_179700_sicn, Bv7_180691z2698, Bv8_181400_zguf, Bv8_182370_rzuq, Bv8_183950_pehg, Bv8_184800_fure, Bv8_184890_dece, Bv8_184990_tjiw, Bv8_185140_dfwh, Bv8_185940_xmhg, Bv8_187420_pgzn, Bv8_188141z2824, Bv8_190090_zwgp, Bv8_190140_tmcn, Bv8_190680_oogs, Bv8_191260_kdgk, Bv8_192190_zecz, Bv8_192270_dedj, Bv8_192470_chsm,
Bv8_192530_dshp, Bv8_192830_xqrx, Bv8_193290_shhq, Bv8_194300_ocot, Bv8_194980_twac, Bv8_196190_ctqn, Bv8_196570_mewk, Bv8_198530_exqd, Bv8_198580_jxwi, Bv8_199341z2946, Bv8_199360_xjkq, Bv8_200410_usng, Bv8_200870_cumo, Bv8_200930_didu, Bv9_202410_rmgh, Bv9_202780_mxfo, Bv9_204740_wqnk, Bv9_205560_npri, Bv9_205830_mpni, Bv9_206380_ymwz, Bv9_208350_kqoy, Bv9_208660_grmo, Bv9_209411z3197, Bv9_209421z3198, Bv9_209551z3203,
Bv9_210900_qkkg, Bv9_211630_wjha, Bv9_213010_jdsy, Bv9_214010_kwcc, Bv9_217660_xmzt, Bv9_218500_neoy, Bv9_219400_jqpq, Bv9_219520_hqqh, Bv9_219671z3325, Bv9_221480_yrwt, Bv9_224990_eiso, Bv9_225300_jjup, Bv9_225310_xznz, Bv9_225720_ixny, Bv9_226091z3377, Bv_001680_whrx, Bv_002230_nduj, Bv_002921z96, Bv_004460_xeww, Bv_004521z148, Bv_005601z169, Bv_005620_cgzh, Bv_006150_rydi, Bv_007840_zutx, Bv_007850_gdtm,
Bv_007870_nesr, Bv_009021z273, Bv_009021z274, Bv_010600_puhd, Bv_010890_doqw, Bv_011360_qjpz, Bv_012120_jtqr, Bv_012240_wreh, Bv_014500_mzfz, Bv_015630_dkqf, Bv_016441z608, Bv_017211z725, Bv_017211z726, Bv_018781z1000, Bv_020910_deuq, Bv_021870_xzii, Bv_021951z1619, Bv_023231z1892, Bv_023681z1990, Bv_023681z1991, Bv_024990_ogsg, Bv_028261z2960, Bv_028651z3031, Bv_029661z3322, Bv_031930_fooy,
Bv_032550_eqmd, Bv_034080_eaam, Bv_034231z4714, Bv_034951z4944, Bv_035031z4974, Bv_036171z5421, Bv_036881z5702, Bv_037291z5887, Bv_038731z6536, Bv_039411z6868, Bv_039541z6914, Bv_039651z6988, Bv_040211z7272, Bv_041661z8083, Bv_042011z8331, Bv_042051z8359, Bv_042091z8405, Bv_042151z8449, Bv_042191z8501, Bv_042400_igzy
